Peptidoglycan biosynthesis in Novosphingobium silvae

Class: Cell wall biogenesis. Proteins placed by automatic annotation (unreviewed entries).

Member: D-alanine--D-alanine ligase (EC 6.3.2.4). Genes: ddl (GR702_07885, A0A7X4GFI3)
  2 D-alanine + ATP = D-alanyl-D-alanine + ADP + phosphate + H(+) [RHEA:11224]
Member: UDP-N-acetylmuramate dehydrogenase (EC 1.3.1.98). Genes: murB (GR702_07875, A0A7X4GFH0), murB (GR702_21640, A0A7X4K9G1)
  UDP-N-acetyl-alpha-D-muramate + NADP(+) = UDP-N-acetyl-3-O-(1-carboxyvinyl)-alpha-D-glucosamine + NADPH + H(+) [RHEA:12248]
Member: glutamate racemase (EC 5.1.1.3). Genes: murI (GR702_10465, A0A7X4GGJ0)
  L-glutamate = D-glutamate [RHEA:12813]
Member: UDP-N-acetylmuramoyl-L-alanine--D-glutamate ligase (EC 6.3.2.9). Genes: murD (GR702_07855, A0A7X4K6Z2)
  UDP-N-acetyl-alpha-D-muramoyl-L-alanine + D-glutamate + ATP = UDP-N-acetyl-alpha-D-muramoyl-L-alanyl-D-glutamate + ADP + phosphate + H(+) [RHEA:16429]
Member: UDP-N-acetylglucosamine 1-carboxyvinyltransferase (EC 2.5.1.7). Genes: murA (GR702_02150, A0A7X4K556)
  phosphoenolpyruvate + UDP-N-acetyl-alpha-D-glucosamine = UDP-N-acetyl-3-O-(1-carboxyvinyl)-alpha-D-glucosamine + phosphate [RHEA:18681]
Member: UDP-N-acetylmuramate--L-alanine ligase (EC 6.3.2.8). Genes: murC (GR702_07870, A0A7X4GFI9)
  UDP-N-acetyl-alpha-D-muramate + L-alanine + ATP = UDP-N-acetyl-alpha-D-muramoyl-L-alanine + ADP + phosphate + H(+) [RHEA:23372]
Member: UDP-N-acetylmuramoyl-L-alanyl-D-glutamate--2,6-diaminopimelate ligase (EC 6.3.2.13). Genes: murE (GR702_07840, A0A7X4K661)
  UDP-N-acetyl-alpha-D-muramoyl-L-alanyl-D-glutamate + meso-2,6-diaminopimelate + ATP = UDP-N-acetyl-alpha-D-muramoyl-L-alanyl-gamma-D-glutamyl-meso-2,6-diaminopimelate + ADP + phosphate + H(+) [RHEA:23676]
Member: peptidoglycan glycosyltransferase (EC 2.4.99.28). Genes: GR702_04055 (A0A7X4GE55), GR702_07480 (A0A7X4K6W7), rodA (GR702_08725, A0A7X4K7B7), mtgA (GR702_06165, A0A7X4K7I5), GR702_12365 (A0A7X4K7T2)
  [GlcNAc-(1->4)-Mur2Ac(oyl-L-Ala-gamma-D-Glu-L-Lys-D-Ala-D-Ala)](n)-di-trans,octa-cis-undecaprenyl diphosphate + beta-D-GlcNAc-(1->4)-Mur2Ac(oyl-L-Ala-gamma-D-Glu-L-Lys-D-Ala-D-Ala)-di-trans,octa-cis-undecaprenyl diphosphate = [GlcNAc-(1->4)-Mur2Ac(oyl-L-Ala-gamma-D-Glu-L-Lys-D-Ala-D-Ala)](n+1)-di-trans,octa-cis-undecaprenyl diphosphate + di-trans,octa-cis-undecaprenyl diphosphate + H(+) [RHEA:23708]
Member: UDP-N-acetylmuramoyl-tripeptide--D-alanyl-D-alanine ligase (EC 6.3.2.10). Genes: murF (GR702_07845, A0A7X4K759)
  D-alanyl-D-alanine + UDP-N-acetyl-alpha-D-muramoyl-L-alanyl-gamma-D-glutamyl-meso-2,6-diaminopimelate + ATP = UDP-N-acetyl-alpha-D-muramoyl-L-alanyl-gamma-D-glutamyl-meso-2,6-diaminopimeloyl-D-alanyl-D-alanine + ADP + phosphate + H(+) [RHEA:28374]
Member: phospho-N-acetylmuramoyl-pentapeptide-transferase (EC 2.7.8.13). Genes: mraY (GR702_07850, A0A7X4K7V4)
  UDP-N-acetyl-alpha-D-muramoyl-L-alanyl-gamma-D-glutamyl-meso-2,6-diaminopimeloyl-D-alanyl-D-alanine + di-trans,octa-cis-undecaprenyl phosphate = di-trans,octa-cis-undecaprenyl diphospho-N-acetyl-alpha-D-muramoyl-L-alanyl-D-glutamyl-meso-2,6-diaminopimeloyl-D-alanyl-D-alanine + UMP [RHEA:28386]
Member: undecaprenyldiphospho-muramoylpentapeptide beta-N-acetylglucosaminyltransferase (EC 2.4.1.227). Genes: murG (GR702_07865, A0A7X4GFL3)
  di-trans,octa-cis-undecaprenyl diphospho-N-acetyl-alpha-D-muramoyl-L-alanyl-D-glutamyl-meso-2,6-diaminopimeloyl-D-alanyl-D-alanine + UDP-N-acetyl-alpha-D-glucosamine = di-trans,octa-cis-undecaprenyl diphospho-[N-acetyl-alpha-D-glucosaminyl-(1->4)]-N-acetyl-alpha-D-muramoyl-L-alanyl-D-glutamyl-meso-2,6-diaminopimeloyl-D-alanyl-D-alanine + UDP + H(+) [RHEA:31227]
Other members. Genes: GR702_00760 (A0A7X4GCV9), GR702_00515 (A0A7X4GDI1), GR702_09135 (A0A7X4GFY8), murJ (GR702_07370, A0A7X4GGX8), GR702_12490 (A0A7X4GHY6), GR702_15685 (A0A7X4GID5), GR702_20740 (A0A7X4GK68), GR702_05095 (A0A7X4K6N7), GR702_13130 (A0A7X4K855)
